# RNA > regulation of transcription > Transcriptional Adaptor Zinc Bundle (TAZ) domain family

Organism: Physcomitrium patens
Source: MapMan bin assignment (MapMan 3, cosmoss V1.6)

Genes assigned to this bin (8):
Pp1s365_10V6.1 Pp1s314_51V6.3 Pp1s462_17V6.1 Pp1s205_5V6.1 Pp1s271_32V6.1 Pp1s462_17V6.2 Pp1s314_51V6.1 Pp1s193_70V6.1

Identifier: 27.3.72
Parent bin: RNA > regulation of transcription
